One subsystem of EMBL GEMs Rhodococcus marinonascens NBRC 14363, a genome-scale metabolic model of Rhodococcus marinonascens NBRC 14363: 110 reactions and 51 genes.
The model file names no subsystems; reactions are grouped by the subsystem or pathway that their identifiers have in BiGG, VMH, KEGG or MetaCyc, so a group may be only a fragment of its pathway.

1. 1,2 diacylglycerol transport via flipping (periplasm to cytoplasm, n-C16:0)
   1,2-Diacyl-sn-glycerol (dihexadecanoyl, n-C16:0) [periplasm] => 1,2-Diacyl-sn-glycerol (dihexadecanoyl, n-C16:0) [cytosol]

2. 1,2 diacylglycerol transport via flipping (periplasm to cytoplasm, n-C18:0)
   1,2-Diacyl-sn-glycerol (dioctadecanoyl, n-C18:0) [periplasm] => 1,2-Diacyl-sn-glycerol (dioctadecanoyl, n-C18:0) [cytosol]

3. 1,2 diacylglycerol transport via flipping (periplasm to cytoplasm, n-C18:1)
   1,2-Diacyl-sn-glycerol (dioctadec-11-enoyl, n-C18:1) [periplasm] => 1,2-Diacyl-sn-glycerol (dioctadec-11-enoyl, n-C18:1) [cytosol]

4. 2-Acyl-sn-glycero-3-phosphoethanolamine (n-C12:0) transporter via facilitated diffusion (periplasm)
   2-Acyl-sn-glycero-3-phosphoethanolamine (n-C12:0) [periplasm] => 2-Acyl-sn-glycero-3-phosphoethanolamine (n-C12:0) [cytosol]

5. 2-Acyl-sn-glycero-3-phosphoethanolamine (n-C14:0) transporter via facilitated diffusion (periplasm)
   2-Acyl-sn-glycero-3-phosphoethanolamine (n-C14:0) [periplasm] => 2-Acyl-sn-glycero-3-phosphoethanolamine (n-C14:0) [cytosol]

6. 2-Acyl-sn-glycero-3-phosphoethanolamine (n-C14:1) transporter via facilitated diffusion (periplasm)
   2-Acyl-sn-glycero-3-phosphoethanolamine (n-C14:1) [periplasm] => 2-Acyl-sn-glycero-3-phosphoethanolamine (n-C14:1) [cytosol]

7. 2-Acyl-sn-glycero-3-phosphoethanolamine (n-C16:0) transporter via facilitated diffusion (periplasm)
   2-Acyl-sn-glycero-3-phosphoethanolamine (n-C16:0) [periplasm] => 2-Acyl-sn-glycero-3-phosphoethanolamine (n-C16:0) [cytosol]

8. 2-Acyl-sn-glycero-3-phosphoethanolamine (n-C16:1) transporter via facilitated diffusion (periplasm)
   2-Acyl-sn-glycero-3-phosphoethanolamine (n-C16:1) [periplasm] => 2-Acyl-sn-glycero-3-phosphoethanolamine (n-C16:1) [cytosol]

9. 2-Acyl-sn-glycero-3-phosphoethanolamine (n-C18:0) transporter via facilitated diffusion (periplasm)
   2-Acyl-sn-glycero-3-phosphoethanolamine (n-C18:0) [periplasm] => 2-Acyl-sn-glycero-3-phosphoethanolamine (n-C18:0) [cytosol]

10. 2-Acyl-sn-glycero-3-phosphoethanolamine (n-C18:1) transporter via facilitated diffusion (periplasm)
   2-Acyl-sn-glycero-3-phosphoethanolamine (n-C18:1) [periplasm] => 2-Acyl-sn-glycero-3-phosphoethanolamine (n-C18:1) [cytosol]

11. 2-Acyl-sn-glycero-3-phosphoglycerol (n-C12:0) transporter via facilitated diffusion (periplasm)
   2-Acyl-sn-glycero-3-phosphoglycerol (n-C12:0) [periplasm] => 2-Acyl-sn-glycero-3-phosphoglycerol (n-C12:0) [cytosol]

12. 2-Acyl-sn-glycero-3-phosphoglycerol (n-C14:0) transporter via facilitated diffusion (periplasm)
   2-Acyl-sn-glycero-3-phosphoglycerol (n-C14:0) [periplasm] => 2-Acyl-sn-glycero-3-phosphoglycerol (n-C14:0) [cytosol]

13. 2-Acyl-sn-glycero-3-phosphoglycerol (n-C14:1) transporter via facilitated diffusion (periplasm)
   2-Acyl-sn-glycero-3-phosphoglycerol (n-C14:1) [periplasm] => 2-Acyl-sn-glycero-3-phosphoglycerol (n-C14:1) [cytosol]

14. 2-Acyl-sn-glycero-3-phosphoglycerol (n-C16:0) transporter via facilitated diffusion (periplasm)
   2-Acyl-sn-glycero-3-phosphoglycerol (n-C16:0) [periplasm] => 2-Acyl-sn-glycero-3-phosphoglycerol (n-C16:0) [cytosol]

15. 2-Acyl-sn-glycero-3-phosphoglycerol (n-C16:1) transporter via facilitated diffusion (periplasm)
   2-Acyl-sn-glycero-3-phosphoglycerol (n-C16:1) [periplasm] => 2-Acyl-sn-glycero-3-phosphoglycerol (n-C16:1) [cytosol]

16. 2-Acyl-sn-glycero-3-phosphoglycerol (n-C18:0) transporter via facilitated diffusion (periplasm)
   2-Acyl-sn-glycero-3-phosphoglycerol (n-C18:0) [periplasm] => 2-Acyl-sn-glycero-3-phosphoglycerol (n-C18:0) [cytosol]

17. 2-Acyl-sn-glycero-3-phosphoglycerol (n-C18:1) transporter via facilitated diffusion (periplasm)
   2-Acyl-sn-glycero-3-phosphoglycerol (n-C18:1) [periplasm] => 2-Acyl-sn-glycero-3-phosphoglycerol (n-C18:1) [cytosol]

18. 4 hydroxyphenylacetate transport in via proton symport periplasm
   H+ [periplasm] + 4-Hydroxyphenylacetate [periplasm] => H+ [cytosol] + 4-Hydroxyphenylacetate [cytosol]
   Genes: WP_072688222.1 or WP_072688998.1

19. 4-aminobutyrate transport in via proton symport (periplasm)
   4-Aminobutanoate [periplasm] + H+ [periplasm] => 4-Aminobutanoate [cytosol] + H+ [cytosol]
   Genes: WP_072690775.1

20. Acetate reversible transport via proton symport (periplasm)
   Acetate [periplasm] + H+ [periplasm] <=> Acetate [cytosol] + H+ [cytosol]
   Genes: WP_084721896.1

21. Na+/Acetate symport (periplasm)
   Acetate [periplasm] + Sodium [periplasm] <=> Acetate [cytosol] + Sodium [cytosol]
   Genes: WP_072691226.1 or WP_084721896.1

22. 2-oxoglutarate reversible transport via symport (periplasm)
   2-Oxoglutarate [periplasm] + H+ [periplasm] <=> 2-Oxoglutarate [cytosol] + H+ [cytosol]
   Genes: WP_072687100.1

23. L-alanine transport via ABC system (periplasm)
   ATP [cytosol] + H2O [cytosol] + L-Alanine [periplasm] => ADP [cytosol] + L-Alanine [cytosol] + H+ [cytosol] + Phosphate [cytosol]
   Genes: WP_072688602.1 and WP_072688603.1 and WP_072688604.1 and WP_072688605.1 and WP_072688688.1

24. L-alanine transport in via proton symport (periplasm)
   L-Alanine [periplasm] + H+ [periplasm] => L-Alanine [cytosol] + H+ [cytosol]
   Genes: WP_072691422.1

25. Allantoin transport in via proton symport (periplasm)
   Allantoin [periplasm] + H+ [periplasm] <=> Allantoin [cytosol] + H+ [cytosol]
   Genes: WP_084721971.1

26. L-arginine transport via ABC system (periplasm), EC 3.6.3.21
   ATP [cytosol] + H2O [cytosol] + L-Arginine [periplasm] => ADP [cytosol] + L-Arginine [cytosol] + H+ [cytosol] + Phosphate [cytosol]
   Genes: WP_072688612.1 and WP_084721976.1

27. L-asparagine reversible transport via proton symport (periplasm)
   L-Asparagine [periplasm] + H+ [periplasm] <=> L-Asparagine [cytosol] + H+ [cytosol]
   Genes: WP_072686864.1

28. Arsenite transporter via sodium antiport (periplasm)
   Arsenite [cytosol] + Sodium [periplasm] => Sodium [cytosol] + Arsenite [periplasm]
   Genes: WP_072687785.1

29. Arsenite efflux via ATP hydrolysis (periplasm), EC 3.6.3.16
   Arsenite [cytosol] + ATP [cytosol] + H2O [cytosol] => ADP [cytosol] + H+ [cytosol] + Phosphate [cytosol] + Arsenite [periplasm]
   Genes: WP_072688441.1

30. Beta-alanine transport in via proton symport (periplasm)
   Beta-Alanine [periplasm] + H+ [periplasm] => Beta-Alanine [cytosol] + H+ [cytosol]
   Genes: WP_072691422.1

31. Butyrate transport via proton symport, reversible (periplasm)
   Butyrate (n-C4:0) [periplasm] + H+ [periplasm] <=> Butyrate (n-C4:0) [cytosol] + H+ [cytosol]
   Genes: WP_084721896.1

32. Butyrate transport via sodium symport (periplasm)
   Butyrate (n-C4:0) [periplasm] + Sodium [periplasm] => Butyrate (n-C4:0) [cytosol] + Sodium [cytosol]
   Genes: WP_084721896.1

33. Calcium transport via ABC system (periplasm), EC 3.6.3.8
   ATP [cytosol] + H2O [cytosol] + Calcium [periplasm] => ADP [cytosol] + Calcium [cytosol] + H+ [cytosol] + Phosphate [cytosol]
   Genes: WP_072691235.1 or WP_084721929.1

34. Choline transport via ABC system (periplasm)
   ATP [cytosol] + H2O [cytosol] + Choline [periplasm] => ADP [cytosol] + Choline [cytosol] + H+ [cytosol] + Phosphate [cytosol]
   Genes: WP_072688451.1 and WP_072688452.1 and WP_072688453.1

35. Choline transport via proton symport (periplasm)
   Choline [periplasm] + H+ [periplasm] => Choline [cytosol] + H+ [cytosol]
   Genes: WP_084721680.1

36. L-carnitine transport via ABC system (periplasm)
   ATP [cytosol] + H2O [cytosol] + L-Carnitine [periplasm] => ADP [cytosol] + L-Carnitine [cytosol] + H+ [cytosol] + Phosphate [cytosol]
   Genes: WP_072688451.1 and WP_072688452.1 and WP_072688453.1

37. L-carnitine outward transport (H+ antiport)
   L-Carnitine [periplasm] + H+ [periplasm] <=> L-Carnitine [cytosol] + H+ [cytosol]
   Genes: WP_072687856.1

38. D-carnitine outward transport (H+ antiport)
   D-Carnitine [periplasm] + H+ [periplasm] <=> D-Carnitine [cytosol] + H+ [cytosol]
   Genes: WP_072687856.1

39. Crotonobetaine transport via ABC system (periplasm)
   ATP [cytosol] + H2O [cytosol] + Crotonobetaine [periplasm] => ADP [cytosol] + Crotonobetaine [cytosol] + H+ [cytosol] + Phosphate [cytosol]

40. Cronobetaine outward transport (H+ antiport)
   Crotonobetaine [periplasm] + H+ [periplasm] <=> Crotonobetaine [cytosol] + H+ [cytosol]
   Genes: WP_072687856.1

41. D-alanine transport in via proton symport (periplasm)
   D-Alanine [periplasm] + H+ [periplasm] => D-Alanine [cytosol] + H+ [cytosol]
   Genes: WP_072691422.1

42. D-arabinose transport via proton antiport (periplasm)
   H+ [periplasm] + D Arabinose [cytosol] => H+ [cytosol] + D Arabinose [periplasm]
   Genes: WP_072690560.1

43. D-serine transport in via proton symport (periplasm)
   H+ [periplasm] + D-Serine [periplasm] => H+ [cytosol] + D-Serine [cytosol]
   Genes: WP_072691422.1

44. Iron (III) transport via ABC system (GTP) (periplasm)
   GTP [cytosol] + H2O [cytosol] + Fe3+ [periplasm] => Fe3+ [cytosol] + GDP [cytosol] + H+ [cytosol] + Phosphate [cytosol]
   Genes: WP_072687661.1

45. Enterochelin transport2 via ABC system periplasm
   ATP [cytosol] + Enterochelin [cytosol] + H2O [cytosol] => ADP [cytosol] + H+ [cytosol] + Phosphate [cytosol] + Enterochelin [periplasm]
   Genes: WP_072687011.1

46. Enterochelin transport (secretion)
   Enterochelin [cytosol] + H+ [periplasm] => H+ [cytosol] + Enterochelin [periplasm]
   Genes: WP_072687162.1

47. D-fructuronate transport via proton symport, reversible (periplasm)
   D-Fructuronate [periplasm] + H+ [periplasm] <=> D-Fructuronate [cytosol] + H+ [cytosol]

48. D-galactonate transport via proton symport (periplasm)
   D-Galactonate [periplasm] + H+ [periplasm] => D-Galactonate [cytosol] + H+ [cytosol]
   Genes: WP_072687896.1

49. D-galactarte transport via proton symport, reversible (periplasm)
   D-Galactarate [periplasm] + H+ [periplasm] <=> D-Galactarate [cytosol] + H+ [cytosol]
   Genes: WP_072687296.1

50. D-galactose transport in via proton symport (periplasm)
   D-Galactose [periplasm] + H+ [periplasm] => D-Galactose [cytosol] + H+ [cytosol]
   Genes: WP_084721838.1

51. D-glucarate transport via proton symport, reversible (periplasm)
   D-Glucarate [periplasm] + H+ [periplasm] <=> D-Glucarate [cytosol] + H+ [cytosol]
   Genes: WP_072687296.1

52. D-glucose transport in via proton symport (periplasm)
   D-Glucose [periplasm] + H+ [periplasm] => D-Glucose [cytosol] + H+ [cytosol]
   Genes: WP_072687715.1 or WP_084721838.1

53. Glycine betaine transport via ABC system (periplasm)
   ATP [cytosol] + H2O [cytosol] + Glycine betaine [periplasm] => ADP [cytosol] + Glycine betaine [cytosol] + H+ [cytosol] + Phosphate [cytosol]
   Genes: WP_072688451.1 and WP_072688452.1 and WP_072688453.1

54. Glycine betaine transport via proton symport (periplasm)
   Glycine betaine [periplasm] + H+ [periplasm] => Glycine betaine [cytosol] + H+ [cytosol]
   Genes: WP_072687856.1

55. D-glycerate transport via proton symport, reversible (periplasm)
   (R)-Glycerate [periplasm] + H+ [periplasm] <=> (R)-Glycerate [cytosol] + H+ [cytosol]
   Genes: WP_072687296.1

56. Glycolate transport via proton symport, reversible (periplasm)
   Glycolate [periplasm] + H+ [periplasm] <=> Glycolate [cytosol] + H+ [cytosol]

57. Glycolate transport via sodium symport (periplasm)
   Glycolate [periplasm] + Sodium [periplasm] => Glycolate [cytosol] + Sodium [cytosol]
   Genes: WP_072691226.1 or WP_084721896.1

58. Glycerol transport via channel (periplasm)
   Glycerol [cytosol] <=> Glycerol [periplasm]
   Genes: WP_072690360.1 (can also be spontaneous)

59. Glycine transport in via proton symport (periplasm)
   Glycine [periplasm] + H+ [periplasm] => Glycine [cytosol] + H+ [cytosol]
   Genes: WP_072691422.1

60. H2O transport via diffusion (periplasm)
   H2O [periplasm] <=> H2O [cytosol]
   Genes: WP_072688482.1 (can also be spontaneous)

61. Hexanoate transport via proton symport, reversible (periplasm)
   H+ [periplasm] + Hexanoate (n-C6:0) [periplasm] <=> H+ [cytosol] + Hexanoate (n-C6:0) [cytosol]

62. L-histidine transport via ABC system (periplasm), EC 3.6.3.21
   ATP [cytosol] + H2O [cytosol] + L-Histidine [periplasm] => ADP [cytosol] + H+ [cytosol] + L-Histidine [cytosol] + Phosphate [cytosol]
   Genes: (WP_072688612.1 and WP_084721976.1) or (WP_072688602.1 and WP_072688603.1 and WP_072688604.1 and WP_072688605.1 and WP_072688688.1)

63. L-histidine reversible transport via proton symport (periplasm)
   H+ [periplasm] + L-Histidine [periplasm] <=> H+ [cytosol] + L-Histidine [cytosol]

64. Na+/myo-inositol symporter (periplasm)
   Myo-Inositol [periplasm] + Sodium [periplasm] => Myo-Inositol [cytosol] + Sodium [cytosol]
   Genes: WP_072690398.1

65. Lactose transport via proton aniport (periplasm)
   Lactose [cytosol] + H+ [periplasm] => H+ [cytosol] + Lactose [periplasm]
   Genes: WP_084721610.1

66. L-leucine transport via ABC system (periplasm)
   ATP [cytosol] + H2O [cytosol] + L-Leucine [periplasm] => ADP [cytosol] + H+ [cytosol] + L-Leucine [cytosol] + Phosphate [cytosol]
   Genes: WP_072688602.1 and WP_072688603.1 and WP_072688604.1 and WP_072688605.1 and WP_072688688.1

67. Manganese (Mn+2) transport in via proton symport (periplasm)
   H+ [periplasm] + Mn2+ [periplasm] => H+ [cytosol] + Mn2+ [cytosol]
   Genes: WP_072689056.1

68. Phosphatidate transport via ABC system (n-C16:0, periplasm)
   ATP [cytosol] + H2O [cytosol] + 1,2-dihexadecanoyl-sn-glycerol 3-phosphate [cytosol] => ADP [cytosol] + H+ [cytosol] + Phosphate [cytosol] + 1,2-dihexadecanoyl-sn-glycerol 3-phosphate [periplasm]
   Genes: WP_072691199.1

69. Phosphatidate transport via ABC system (n-C18:0, periplasm)
   ATP [cytosol] + H2O [cytosol] + 1,2-dioctadecanoyl-sn-glycerol 3-phosphate [cytosol] => ADP [cytosol] + H+ [cytosol] + Phosphate [cytosol] + 1,2-dioctadecanoyl-sn-glycerol 3-phosphate [periplasm]
   Genes: WP_072691199.1

70. Phosphatidate transport via ABC system (n-C18:1, periplasm)
   ATP [cytosol] + H2O [cytosol] + 1,2-dioctadec-11-enoyl-sn-glycerol 3-phosphate [cytosol] => ADP [cytosol] + H+ [cytosol] + Phosphate [cytosol] + 1,2-dioctadec-11-enoyl-sn-glycerol 3-phosphate [periplasm]
   Genes: WP_072691199.1

71. Phenylacetic acid transport via sodium symport MSF
   Sodium [periplasm] + Phenylacetic acid [periplasm] <=> Sodium [cytosol] + Phenylacetic acid [cytosol]

72. Phosphatidylethanolamine transport via ABC system (n-C12:0, periplasm)
   ATP [cytosol] + H2O [cytosol] + Phosphatidylethanolamine (didodecanoyl, n-C12:0) [cytosol] => ADP [cytosol] + H+ [cytosol] + Phosphate [cytosol] + Phosphatidylethanolamine (didodecanoyl, n-C12:0) [periplasm]
   Genes: WP_072689588.1 or WP_072691199.1

73. Phosphatidylethanolamine transport via ABC system (n-C14:0, periplasm)
   ATP [cytosol] + H2O [cytosol] + Phosphatidylethanolamine (ditetradecanoyl, n-C14:0) [cytosol] => ADP [cytosol] + H+ [cytosol] + Phosphate [cytosol] + Phosphatidylethanolamine (ditetradecanoyl, n-C14:0) [periplasm]
   Genes: WP_072691199.1

74. Phosphatidylethanolamine transport via ABC system (n-C14:1, periplasm)
   ATP [cytosol] + H2O [cytosol] + Phosphatidylethanolamine (ditetradec-7-enoyl, n-C14:1) [cytosol] => ADP [cytosol] + H+ [cytosol] + Phosphate [cytosol] + Phosphatidylethanolamine (ditetradec-7-enoyl, n-C14:1) [periplasm]
   Genes: WP_072691199.1

75. Phosphatidylethanolamine transport via ABC system (n-C16:0, periplasm)
   ATP [cytosol] + H2O [cytosol] + Phosphatidylethanolamine (dihexadecanoyl, n-C16:0) [cytosol] => ADP [cytosol] + H+ [cytosol] + Phosphate [cytosol] + Phosphatidylethanolamine (dihexadecanoyl, n-C16:0) [periplasm]
   Genes: WP_072689588.1 or WP_072691199.1

76. Phosphatidylethanolamine transport via ABC system (n-C16:1, periplasm)
   ATP [cytosol] + H2O [cytosol] + Phosphatidylethanolamine (dihexadec-9enoyl, n-C16:1) [cytosol] => ADP [cytosol] + H+ [cytosol] + Phosphate [cytosol] + Phosphatidylethanolamine (dihexadec-9enoyl, n-C16:1) [periplasm]
   Genes: WP_072689588.1 or WP_072691199.1

77. Phosphatidylethanolamine transport via ABC system (n-C18:0, periplasm)
   ATP [cytosol] + H2O [cytosol] + Phosphatidylethanolamine (dioctadecanoyl, n-C18:0) [cytosol] => ADP [cytosol] + H+ [cytosol] + Phosphate [cytosol] + Phosphatidylethanolamine (dioctadecanoyl, n-C18:0) [periplasm]
   Genes: WP_072689588.1 or WP_072691199.1

78. Phosphatidylethanolamine transport via ABC system (n-C18:1, periplasm)
   ATP [cytosol] + H2O [cytosol] + Phosphatidylethanolamine (dioctadec-11-enoyl, n-C18:1) [cytosol] => ADP [cytosol] + H+ [cytosol] + Phosphate [cytosol] + Phosphatidylethanolamine (dioctadec-11-enoyl, n-C18:1) [periplasm]
   Genes: WP_072689588.1 or WP_072691199.1

79. Phosphatidylglycerol transport via ABC system (n-C12:0, periplasm)
   ATP [cytosol] + H2O [cytosol] + Phosphatidylglycerol (didodecanoyl, n-C12:0) [cytosol] => ADP [cytosol] + H+ [cytosol] + Phosphate [cytosol] + Phosphatidylglycerol (didodecanoyl, n-C12:0) [periplasm]
   Genes: WP_072691199.1

80. Phosphatidylglycerol transport via ABC system (n-C14:0, periplasm)
   ATP [cytosol] + H2O [cytosol] + Phosphatidylglycerol (ditetradecanoyl, n-C14:0) [cytosol] => ADP [cytosol] + H+ [cytosol] + Phosphate [cytosol] + Phosphatidylglycerol (ditetradecanoyl, n-C14:0) [periplasm]
   Genes: WP_072691199.1

81. Phosphatidylglycerol transport via ABC system (n-C14:1, periplasm)
   ATP [cytosol] + H2O [cytosol] + Phosphatidylglycerol (ditetradec-7-enoyl, n-C14:1) [cytosol] => ADP [cytosol] + H+ [cytosol] + Phosphate [cytosol] + Phosphatidylglycerol (ditetradec-7-enoyl, n-C14:1) [periplasm]
   Genes: WP_072691199.1

82. Phosphatidylglycerol transport via ABC system (n-C16:0, periplasm)
   ATP [cytosol] + H2O [cytosol] + Phosphatidylglycerol (dihexadecanoyl, n-C16:0) [cytosol] => ADP [cytosol] + H+ [cytosol] + Phosphate [cytosol] + Phosphatidylglycerol (dihexadecanoyl, n-C16:0) [periplasm]
   Genes: WP_072691199.1

83. Phosphatidylglycerol transport via ABC system (n-C16:1, periplasm)
   ATP [cytosol] + H2O [cytosol] + Phosphatidylglycerol (dihexadec-9-enoyl, n-C16:1) [cytosol] => ADP [cytosol] + H+ [cytosol] + Phosphate [cytosol] + Phosphatidylglycerol (dihexadec-9-enoyl, n-C16:1) [periplasm]
   Genes: WP_072691199.1

84. Phosphatidylglycerol transport via ABC system (n-C18:0, periplasm)
   ATP [cytosol] + H2O [cytosol] + Phosphatidylglycerol (dioctadecanoyl, n-C18:0) [cytosol] => ADP [cytosol] + H+ [cytosol] + Phosphate [cytosol] + Phosphatidylglycerol (dioctadecanoyl, n-C18:0) [periplasm]
   Genes: WP_072691199.1

85. Phosphatidylglycerol transport via ABC system (n-C18:1, periplasm)
   ATP [cytosol] + H2O [cytosol] + Phosphatidylglycerol (dioctadec-11-enoyl, n-C18:1) [cytosol] => ADP [cytosol] + H+ [cytosol] + Phosphate [cytosol] + Phosphatidylglycerol (dioctadec-11-enoyl, n-C18:1) [periplasm]
   Genes: WP_072691199.1

86. Protoheme transport via ABC system (periplasm), EC 3.6.3.41
   ATP [cytosol] + H2O [cytosol] + Protoheme [cytosol] => ADP [cytosol] + H+ [cytosol] + Phosphate [cytosol] + Protoheme [periplasm]

87. L-proline transport via ABC system (periplasm)
   ATP [cytosol] + H2O [cytosol] + L-Proline [periplasm] => ADP [cytosol] + H+ [cytosol] + Phosphate [cytosol] + L-Proline [cytosol]
   Genes: (WP_072688451.1 and WP_072688452.1 and WP_072688453.1) or (WP_072688602.1 and WP_072688603.1 and WP_072688604.1 and WP_072688605.1 and WP_072688688.1)

88. L-proline reversible transport via proton symport (periplasm)
   H+ [periplasm] + L-Proline [periplasm] <=> H+ [cytosol] + L-Proline [cytosol]
   Genes: WP_072687856.1 or WP_084721659.1

89. Pyruvate reversible transport via proton symport (periplasm)
   H+ [periplasm] + Pyruvate [periplasm] <=> H+ [cytosol] + Pyruvate [cytosol]
   Genes: WP_084721896.1

90. Pyruvate transport via sodium symport
   Sodium [periplasm] + Pyruvate [periplasm] => Sodium [cytosol] + Pyruvate [cytosol]
   Genes: WP_084721896.1

91. Salmochelin S4 transport via ABC system periplasm
   ATP [cytosol] + H2O [cytosol] + Salmochelin-S4 [cytosol] => ADP [cytosol] + H+ [cytosol] + Phosphate [cytosol] + Salmochelin-S4 [periplasm]
   Genes: WP_072687011.1

92. Shikimate transport in via proton symport (periplasm)
   H+ [periplasm] + Shikimate [periplasm] => H+ [cytosol] + Shikimate [cytosol]
   Genes: WP_072687036.1 or WP_072688886.1 or WP_084721731.1

93. D Tartrate facilitated transport periplasm
   D-tartrate [periplasm] <=> D-tartrate [cytosol]

94. UHBZ1t LPAREN pp RPAREN
   H+ [periplasm] + 4-Hydroxybenzoate [periplasm] <=> 4-Hydroxybenzoate [cytosol] + H+ [cytosol]
   Genes: WP_084721653.1

95. Uracil transport in via proton symport (periplasm)
   H+ [periplasm] + Uracil [periplasm] => H+ [cytosol] + Uracil [cytosol]
   Genes: WP_072687745.1

96. Urea transport via facilitate diffusion (periplasm)
   Urea [periplasm] <=> Urea [cytosol]
   Genes: WP_072690360.1

97. L-arabinose transport via proton symport (periplasm)
   L-Arabinose [periplasm] + H+ [periplasm] <=> L-Arabinose [cytosol] + H+ [cytosol]
   Genes: WP_072691519.1

98. L-arabinose transport via proton antiport (periplasm)
   L-Arabinose [cytosol] + H+ [periplasm] => H+ [cytosol] + L-Arabinose [periplasm]
   Genes: WP_084721610.1

99. Arsenate reversible transport via symport (periplasm)
   H+ [periplasm] + Arsenate [periplasm] <=> Arsenate [cytosol] + H+ [cytosol]

100. Arsenate transporter via sodium antiport (periplasm)
   Arsenate [cytosol] + Sodium [periplasm] => Sodium [cytosol] + Arsenate [periplasm]
   Genes: WP_072687785.1

101. L-cysteine uptake via ABC system (periplasm), EC 3.6.3.21
   ATP [cytosol] + H2O [cytosol] + L-Cysteine [periplasm] => ADP [cytosol] + L-Cysteine [cytosol] + H+ [cytosol] + Phosphate [cytosol]

102. L-cysteine export via facilitated transport
   L-Cysteine [cytosol] => L-Cysteine [periplasm]
   Genes: WP_072690235.1

103. Iron (II) transport via ABC system (GTP) (periplasm)
   GTP [cytosol] + H2O [cytosol] + Fe2+ [periplasm] => Fe2+ [cytosol] + GDP [cytosol] + H+ [cytosol] + Phosphate [cytosol]
   Genes: WP_072687661.1

104. Iron(II) transport out via antiport (periplasm)
   Fe2+ [cytosol] + H+ [periplasm] + Potassium [periplasm] => H+ [cytosol] + Potassium [cytosol] + Fe2+ [periplasm]

105. L-lysine transport via ABC system (periplasm), EC 3.6.3.21
   ATP [cytosol] + H2O [cytosol] + L-Lysine [periplasm] => ADP [cytosol] + H+ [cytosol] + L-Lysine [cytosol] + Phosphate [cytosol]
   Genes: WP_072688612.1 and WP_084721976.1

106. L-lysine transport out via proton antiport (cytoplasm to periplasm)
   L-Lysine [cytosol] + H+ [periplasm] => H+ [cytosol] + L-Lysine [periplasm]
   Genes: WP_072687216.1

107. Melibiose transport in via symport (periplasm)
   H+ [periplasm] + Melibiose [periplasm] => H+ [cytosol] + Melibiose [cytosol]
   Genes: WP_084721913.1

108. Melibiose transport in via antiport (periplasm)
   Melibiose [cytosol] + H+ [periplasm] => H+ [cytosol] + Melibiose [periplasm]
   Genes: WP_084721610.1

109. L-threonine efflux transport via proton antiport (periplasm)
   L-Threonine [cytosol] + H+ [periplasm] => H+ [cytosol] + L-Threonine [periplasm]
   Genes: WP_072690612.1

110. L-threonine reversible transport via proton symport (periplasm)
   H+ [periplasm] + L-Threonine [periplasm] <=> H+ [cytosol] + L-Threonine [cytosol]

Subsystem: Transport, Inner Membrane